# Valine, leucine and isoleucine biosynthesis - Paracoccus ferrooxidans
KEGG pathway pfeo00290
Organism: Paracoccus ferrooxidans (Prokaryotes > Bacteria > Alphaproteobacteria > Paracoccus)
Genes are placed on KEGG's reference pathway by orthology. The organism may not use every step.
Class: Metabolism > Amino acid metabolism

Valine/isoleucine biosynthesis, pyruvate => valine / 2-oxobutanoate => isoleucine (module M00019, complete in this genome)
Step 1: Pyruvate => (S)-2-Acetolactate. (S)-2-Acetolactate + CO2 <=> 2 Pyruvate (R00226, EC 2.2.1.6). Catalysed by acetolactate synthase I/II/III large subunit: E3U26_10785, E3U26_11350, E3U26_12625, E3U26_14195; acetolactate synthase I/III small subunit: ilvN (E3U26_11345).
Step 2: (S)-2-Acetolactate <=> 3-Hydroxy-3-methyl-2-oxobutanoic acid (R05071, EC 1.1.1.86). Catalysed by ketol-acid reductoisomerase: ilvC (E3U26_02335).
Step 3: 3-Hydroxy-3-methyl-2-oxobutanoic acid <=> (R)-2,3-Dihydroxy-3-methylbutanoate. (R)-2,3-Dihydroxy-3-methylbutanoate + NADP+ <=> 3-Hydroxy-3-methyl-2-oxobutanoic acid + NADPH + H+ (R04440, EC 1.1.1.86). Catalysed by ketol-acid reductoisomerase: ilvC.
* Alternative to steps 2-3: (S)-2-Acetolactate => (R)-2,3-Dihydroxy-3-methylbutanoate. (R)-2,3-Dihydroxy-3-methylbutanoate + NADP+ <=> (S)-2-Acetolactate + NADPH + H+ (R04439, EC 1.1.1.86). Catalysed by ketol-acid reductoisomerase: ilvC.
Step 4: (R)-2,3-Dihydroxy-3-methylbutanoate => 3-Methyl-2-oxobutanoic acid. (R)-2,3-Dihydroxy-3-methylbutanoate <=> 3-Methyl-2-oxobutanoic acid + H2O (R04441, EC 4.2.1.9). Catalysed by dihydroxy-acid dehydratase: ilvD (E3U26_12255), ilvD (E3U26_17490).
Step 5: 3-Methyl-2-oxobutanoic acid => L-Valine. L-Valine + 2-Oxoglutarate <=> 3-Methyl-2-oxobutanoic acid + L-Glutamate (R01214, EC 2.6.1.42). Catalysed by branched-chain amino acid aminotransferase: E3U26_09350, E3U26_16075.
Step 6: New starting compound: 2-Oxobutanoate => (S)-2-Aceto-2-hydroxybutanoate. Pyruvate + 2-Oxobutanoate <=> (S)-2-Aceto-2-hydroxybutanoate + CO2 (R08648, EC 2.2.1.6). Catalysed by acetolactate synthase I/II/III large subunit: E3U26_10785, E3U26_11350, E3U26_12625, E3U26_14195; acetolactate synthase I/III small subunit: ilvN.
Step 7: (S)-2-Aceto-2-hydroxybutanoate <=> (R)-3-Hydroxy-3-methyl-2-oxopentanoate (R05069, EC 1.1.1.86). Catalysed by ketol-acid reductoisomerase: ilvC.
Step 8: (R)-3-Hydroxy-3-methyl-2-oxopentanoate <=> (R)-2,3-Dihydroxy-3-methylpentanoate. (R)-2,3-Dihydroxy-3-methylpentanoate + NADP+ <=> (R)-3-Hydroxy-3-methyl-2-oxopentanoate + NADPH + H+ (R05068, EC 1.1.1.86). Catalysed by ketol-acid reductoisomerase: ilvC.
Step 9: (R)-2,3-Dihydroxy-3-methylpentanoate => (S)-3-Methyl-2-oxopentanoic acid. (R)-2,3-Dihydroxy-3-methylpentanoate <=> (S)-3-Methyl-2-oxopentanoic acid + H2O (R05070, EC 4.2.1.9). Catalysed by dihydroxy-acid dehydratase: ilvD.
Step 10: (S)-3-Methyl-2-oxopentanoic acid => L-Isoleucine. L-Isoleucine + 2-Oxoglutarate <=> (S)-3-Methyl-2-oxopentanoic acid + L-Glutamate (R02199, EC 2.6.1.42). Catalysed by branched-chain amino acid aminotransferase: E3U26_09350, E3U26_16075.

Leucine biosynthesis, 2-oxoisovalerate => 2-oxoisocaproate (module M00432, complete in this genome)
Step 1: 3-Methyl-2-oxobutanoic acid + Acetyl-CoA => alpha-Isopropylmalate. alpha-Isopropylmalate + CoA <=> Acetyl-CoA + 3-Methyl-2-oxobutanoic acid + H2O (R01213, EC 2.3.3.13). Catalysed by 2-isopropylmalate synthase: E3U26_20955, E3U26_21760.
Step 2: alpha-Isopropylmalate <=> (2R,3S)-3-Isopropylmalate. alpha-Isopropylmalate <=> 2-Isopropylmaleate + H2O (R03968, EC 4.2.1.33). Catalysed by 3-isopropylmalate/(R)-2-methylmalate dehydratase large subunit: leuC (E3U26_09775); 3-isopropylmalate/(R)-2-methylmalate dehydratase small subunit: leuD (E3U26_09765). Then: (2R,3S)-3-Isopropylmalate <=> 2-Isopropylmaleate + H2O (R04001, EC 4.2.1.33). Catalysed by 3-isopropylmalate/(R)-2-methylmalate dehydratase large subunit: leuC; 3-isopropylmalate/(R)-2-methylmalate dehydratase small subunit: leuD.
Step 3: (2R,3S)-3-Isopropylmalate => 4-Methyl-2-oxopentanoate. (2R,3S)-3-Isopropylmalate + NAD+ <=> (2S)-2-Isopropyl-3-oxosuccinate + NADH + H+ (R04426, EC 1.1.1.85). Catalysed by 3-isopropylmalate dehydrogenase: leuB (E3U26_06720). Then: 4-Methyl-2-oxopentanoate + CO2 <=> (2S)-2-Isopropyl-3-oxosuccinate (R01652). Non-enzymatic.

Isoleucine biosynthesis, pyruvate => 2-oxobutanoate (module M00535, partly present)
Step 1: Pyruvate => (R)-2-Methylmalate. Reaction R07399. No gene is listed for this step.
Step 2: (R)-2-Methylmalate => 2-Methylmaleate. (R)-2-Methylmalate <=> 2-Methylmaleate + H2O (R03896, EC 4.2.1.35). Catalysed by 3-isopropylmalate/(R)-2-methylmalate dehydratase large subunit: leuC; 3-isopropylmalate/(R)-2-methylmalate dehydratase small subunit: leuD.
Step 3: 2-Methylmaleate => D-erythro-3-Methylmalate. 2-Methylmaleate + H2O <=> D-erythro-3-Methylmalate (R03898, EC 4.2.1.35). Catalysed by 3-isopropylmalate/(R)-2-methylmalate dehydratase large subunit: leuC; 3-isopropylmalate/(R)-2-methylmalate dehydratase small subunit: leuD.
Step 4: D-erythro-3-Methylmalate => 2-Oxobutanoate. 2-Oxobutanoate + CO2 + NADH + H+ <=> D-erythro-3-Methylmalate + NAD+ (R00994, EC 1.1.1.85). Catalysed by 3-isopropylmalate dehydrogenase: leuB.

Further reactions
* L-Threonine => 2-Oxobutanoate. L-Threonine <=> 2-Oxobutanoate + Ammonia (R00996, EC 4.3.1.19). Catalysed by threonine dehydratase: eutB (E3U26_07260), E3U26_10110.
* L-Leucine <=> 4-Methyl-2-oxopentanoate. L-Leucine + 2-Oxoglutarate <=> 4-Methyl-2-oxopentanoate + L-Glutamate (R01090, EC 2.6.1.42). Catalysed by branched-chain amino acid aminotransferase: E3U26_09350, E3U26_16075.

Modules complete in this genome
* Valine/isoleucine biosynthesis, pyruvate => valine / 2-oxobutanoate => isoleucine (M00019)
* Isoleucine biosynthesis, threonine => 2-oxobutanoate => isoleucine (M00570)
* Leucine biosynthesis, 2-oxoisovalerate => 2-oxoisocaproate (M00432)
